Organism: Micromonospora rosaria. Proteins placed by automatic annotation (unreviewed entries).

Sub-pathway: (S)-malate from fumarate
Step 1 of 1: fumarate hydratase (EC 4.2.1.2). Genes: aspA (AWW66_27645, A0A136PK72)
  (S)-malate = fumarate + H2O [RHEA:12460]

Sub-pathway: isocitrate from oxaloacetate
Step 1 of 2: citrate synthase (unknown stereospecificity) (EC 2.3.3.16); citrate (Si)-synthase (EC 2.3.3.1). Genes: AWW66_10590 (A0A136PUZ2)
  oxaloacetate + acetyl-CoA + H2O = citrate + CoA + H(+) [RHEA:16845]
Step 2 of 2: aconitate hydratase (EC 4.2.1.3). Genes: acnA (AWW66_14560, A0A136PT06)
  citrate = D-threo-isocitrate [RHEA:10336]

Sub-pathway: succinyl-CoA from 2-oxoglutarate (dehydrogenase route)
Step 1 of 1: dihydrolipoyllysine-residue succinyltransferase (EC 2.3.1.61); oxoglutarate dehydrogenase (succinyl-transferring) (EC 1.2.4.2). Genes: kgd (AWW66_05410, A0A136PWS3)
  N(6)-[(R)-dihydrolipoyl]-L-lysyl-[protein] + succinyl-CoA = N(6)-[(R)-S(8)-succinyldihydrolipoyl]-L-lysyl-[protein] + CoA [RHEA:15213]
  N(6)-[(R)-lipoyl]-L-lysyl-[protein] + 2-oxoglutarate + H(+) = N(6)-[(R)-S(8)-succinyldihydrolipoyl]-L-lysyl-[protein] + CO2 [RHEA:12188]

Sub-pathway: succinate from succinyl-CoA (ligase route)
Step 1 of 1: succinate--CoA ligase (ADP-forming) (EC 6.2.1.5); succinate--CoA ligase (GDP-forming) (EC 6.2.1.4). Genes: sucC (AWW66_03875, A0A136PXP6), sucD (AWW66_03880, A0A136PXP7)
  succinate + ATP + CoA = succinyl-CoA + ADP + phosphate [RHEA:17661]
  GTP + succinate + CoA = succinyl-CoA + GDP + phosphate [RHEA:22120]

Not placed at a step:
Other members. Genes: AWW66_12050 (A0A136PTA6)

Pathway: tricarboxylic acid cycle (carbohydrate metabolism) in Micromonospora rosaria.
